Ether lipid metabolism in Brugia malayi
Subsystem of Path2Models BMID000000141115, a genome-scale metabolic model of Brugia malayi. It holds 13 reactions and 11 genes.
The model assigns no subsystems; reactions are grouped by the KEGG pathway of their KEGG reaction, so a group may be only a fragment of its pathway. Arrows are two-way because the pipeline did not curate directions.

- 1-acylglycerone 3-phosphate + fatty alcohol <=> Long-chain acid anion + O-alkylglycerone phosphate in the intracellular. 1-Acyl-glycerone-3-phosphate:long-chain-alcohol O-3-phospho-2-oxopropanyltransferase (EC 2.5.1.26), encoded by Bma-ads-1.
- H(+) + 1-alkyl-sn-glycero-3-phosphocholine + acetate <=> 1-alkyl-2-acetyl-sn-glycero-3-phosphocholine + H2O in the intracellular. 1-Alkyl-2-acetyl-sn-glycero-3-phosphocholine acetohydrolase (EC 3.1.1.47), encoded by Bm6172 or Bma-lis-1 or Bm10153.
- 1-alkyl-sn-glycero-3-phosphocholine + acetyl-CoA(4-) <=> CoA + 1-alkyl-2-acetyl-sn-glycero-3-phosphocholine in the intracellular. Acetyl-CoA:1-alkyl-sn-glycero-3-phosphocholine 2-O-acetyltransferase (EC 2.3.1.67), encoded by Bm6172 or Bma-lis-1 or Bm10153.
- 1-alkyl-sn-glycero-3-phosphocholine + fatty acid anion <=> 2-acyl-1-alkyl-sn-glycero-3-phosphocholine + H2O in the intracellular. Plasmanylcholine 2-acylhydrolase (EC 3.1.1.4), encoded by Bm14723 or Bm6221.
- 1-alkyl-sn-glycero-3-phosphocholine + acyl-CoA <=> CoA + 2-acyl-1-alkyl-sn-glycero-3-phosphocholine in the intracellular. Acyl-CoA:1-alkyl-sn-glycero-3-phosphocholine O-acyltransferase (EC 2.3.1.23, 2.3.1.63), encoded by Bm14723 or Bm6221.
- H2O + 2-Acyl-1-alkyl-sn-glycero-3-phosphate <=> 2 H(+) + phosphate + 1-alkyl-2-acyl-sn-glycerol in the intracellular. 1-Alkyl-2-acyl-sn-glycero-3-phosphate phosphohydrolase (EC 3.1.3.4), encoded by Bma-lpin-1.
- CDP-ethanolamine(1-) + 1-alkyl-2-acyl-sn-glycerol <=> CMP + 1-alkyl-2-acyl-sn-glycero-3-phosphoethanolamine in the intracellular. CDPethanolamine:1-alkyl-2-acylglycerol ethanolaminephosphotransferase (EC 2.7.8.1), encoded by Bm4363.
- 1-(alk-1-enyl)-sn-glycero-3-phosphoethanolamine + fatty acid anion <=> 1-(alk-1-enyl)-2-acyl-sn-glycero-3-phosphoethanolamine + H2O in the intracellular. Plasmenylethanolamine 2-acylhydrolase (EC 3.1.1.4), encoded by Bm14723 or Bm6221.
- H(+) + 1-(alk-1-enyl)-2-acyl-sn-glycero-3-phosphoethanolamine + CMP <=> 1-O-(alk-1-enyl)-2-O-acylglycerol + CDP-ethanolamine(1-) in the intracellular. R07384 (EC 2.7.8.1), encoded by Bm4363.
- H(+) + phosphoethanolamine + 1-O-(alk-1-enyl)-2-O-acylglycerol <=> 1-(alk-1-enyl)-2-acyl-sn-glycero-3-phosphoethanolamine + H2O in the intracellular. Plasmenylethanolamine ethanolamine phosphohydrolase (EC 3.1.4.3), encoded by Bm4363.
- H(+) + 1-(alk-1-enyl)-2-acyl-sn-glycero-3-phosphoethanolamine + H2O <=> ethanolamine + 2-Acyl-1-(1-alkenyl)-sn-glycero-3-phosphate in the intracellular. R07385 (EC 3.1.4.4), encoded by Bma-pld-1 or Bm5575.
- CoA + 1-(alk-1-enyl)-2-acyl-sn-glycero-3-phosphoethanolamine <=> acyl-CoA + 1-(alk-1-enyl)-sn-glycero-3-phosphoethanolamine in the intracellular. Acyl-CoA:1-alkenylglycerophosphoethanolamine O-acyltransferase (EC 2.3.1.121), encoded by Bm14723 or Bm6221.
- H2O + 1-(alk-1-enyl)-sn-glycero-3-phosphoethanolamine <=> H(+) + phosphoethanolamine + 1-(1-Alkenyl)-sn-glycerol in the intracellular. Lysoplasmalogen ethanolamine phosphohydrolase (EC 3.1.4.-), encoded by Bm5521.